One subsystem of EMBL GEMs Glaciecola nitratireducens FR1064, a genome-scale metabolic model of Glaciecola nitratireducens FR1064: 21 reactions and 20 genes.
The model file names no subsystems; reactions are grouped by the subsystem or pathway that their identifiers have in BiGG, VMH, KEGG or MetaCyc, so a group may be only a fragment of its pathway.

1. 3-deoxy-D-arabino-heptulosonate 7-phosphate synthetase, EC 2.5.1.54
   D-Erythrose 4-phosphate + H2O + Phosphoenolpyruvate -> 2-Dehydro-3-deoxy-D-arabino-heptonate 7-phosphate + Phosphate  (cytosol)
   Genes: WP_014108224.1 or WP_041246704.1

2. 3-dehydroquinate synthase, EC 4.2.3.4
   2-Dehydro-3-deoxy-D-arabino-heptonate 7-phosphate -> 3-Dehydroquinate + Phosphate  (cytosol)
   Genes: WP_014107500.1 or WP_014109346.1

3. 3-dehydroquinate dehydratase, irreversible, EC 4.2.1.10
   3-Dehydroquinate -> 3-Dehydroshikimate + H2O  (cytosol)
   Genes: WP_014110411.1

4. Shikimate dehydrogenase, EC 1.1.1.282
   3-Dehydroshikimate + H+ + NADPH <-> NADP+ + Shikimate  (cytosol)
   Genes: WP_014107068.1

5. Shikimate kinase, EC 2.7.1.71
   ATP + Shikimate -> ADP + H+ + Shikimate 5-phosphate  (cytosol)
   Genes: WP_014107501.1

6. 3-phosphoshikimate 1-carboxyvinyltransferase, EC 2.5.1.19
   Phosphoenolpyruvate + Shikimate 5-phosphate <-> 5-O-(1-Carboxyvinyl)-3-phosphoshikimate + Phosphate  (cytosol)
   Genes: WP_014108765.1

7. Chorismate synthase, EC 4.2.3.5
   5-O-(1-Carboxyvinyl)-3-phosphoshikimate -> Chorismate + Phosphate  (cytosol)
   Genes: WP_014109247.1

8. Anthranilate synthase, EC 4.1.3.27
   Chorismate + L-Glutamine -> Anthranilate + L-Glutamate + H+ + Pyruvate  (cytosol)
   Genes: WP_014107158.1 or WP_014107489.1 or (WP_014108428.1 and WP_014108430.1)

9. Anthranilate phosphoribosyltransferase, EC 2.4.2.18
   Anthranilate + 5-Phospho-alpha-D-ribose 1-diphosphate -> Diphosphate + N-(5-Phospho-D-ribosyl)anthranilate  (cytosol)
   Genes: WP_014107489.1 or WP_014108428.1

10. Phosphoribosylanthranilate isomerase (irreversible), EC 5.3.1.24
   N-(5-Phospho-D-ribosyl)anthranilate -> 1-(2-Carboxyphenylamino)-1-deoxy-D-ribulose 5-phosphate  (cytosol)
   Genes: WP_014108427.1

11. Indole-3-glycerol-phosphate synthase, EC 4.1.1.48
   1-(2-Carboxyphenylamino)-1-deoxy-D-ribulose 5-phosphate + H+ -> C'-(3-Indolyl)-glycerol 3-phosphate + CO2 + H2O  (cytosol)
   Genes: WP_014108427.1

12. Tryptophan synthase (indoleglycerol phosphate), EC 4.2.1.20
   C'-(3-Indolyl)-glycerol 3-phosphate + L-Serine -> Glyceraldehyde 3-phosphate + H2O + L-Tryptophan  (cytosol)
   Genes: WP_014108425.1 and WP_014108426.1

13. Tryptophan synthase (indoleglycerol phosphate), EC 4.2.1.20
   C'-(3-Indolyl)-glycerol 3-phosphate -> Glyceraldehyde 3-phosphate + Indole  (cytosol)
   Genes: WP_014108425.1 and WP_014108426.1

14. Tryptophan synthase (indole), EC 4.2.1.20
   Indole + L-Serine -> H2O + L-Tryptophan  (cytosol)
   Genes: WP_014108425.1 and WP_014108426.1

15. Phenylalanine transaminase, EC 2.6.1.9
   2-Oxoglutarate + L-Phenylalanine <-> L-Glutamate + Phenylpyruvate  (cytosol)
   Genes: WP_014108445.1 or WP_014108899.1

16. Tyrosine transaminase, EC 2.6.1.1, 2.6.1.5, 2.6.1.57
   2-Oxoglutarate + L-Tyrosine <-> 3-(4-Hydroxyphenyl)pyruvate + L-Glutamate  (cytosol)
   Genes: WP_014108445.1 or WP_014108899.1

17. Chorismate mutase, EC 5.4.99.5
   Chorismate -> Prephenate  (cytosol)
   Genes: WP_014108225.1 or WP_014108226.1

18. Prephenate dehydrogenase, EC 1.3.1.12
   NAD+ + Prephenate -> 3-(4-Hydroxyphenyl)pyruvate + CO2 + NADH  (cytosol)
   Genes: WP_014108225.1

19. Prephenate dehydratase, EC 4.2.1.91
   H+ + Prephenate -> CO2 + H2O + Phenylpyruvate  (cytosol)
   Genes: WP_014108226.1

20. Indole 3 pyruvate decarboxylase, EC 4.1.1.74
   H+ + Indolepyruvate <-> CO2 + Indole 3 acetaldehyde  (cytosol)

21. Indolepyruvate ferredoxin oxidoreductase
   CoA + Indolepyruvate + Ferredoxin (oxidized form 4:2) <-> CO2 + H+ + Ferredoxin (reduced form 4:2) + S-2-(indol-3-yl)acetyl-CoA  (cytosol)

Subsystem: Tyrosine, Tryptophan, and Phenylalanine Metabolism